phaeogem Halopteris paniculata: L-ascorbate biosynthesis IV (animals, D-glucuronate pathway)
Organism: Halopteris paniculata
3 reactions and 4 genes.

1. RXN-14693
   D-glucopyranuronate <=> aldehydo-D-glucuronate  (cytosol)

2. L-Gulonate:NADP+ 6-oxidoreductase
   aldehydo-D-glucuronate + NADPH + H+ => L-gulonate + NADP+  (cytosol)
   Genes: H_paniculata_contig3234_8711_1

3. L-Gulono-1,4-lactone lactonohydrolase
   H2O + L-gulono-1,4-lactone <=> H+ + L-gulonate  (cytosol)
   Genes: (H_paniculata_contig834_16355_1) or (H_paniculata_contig34314_9163_1) or (H_paniculata_contig11475_958_1)